# A0A8I6AVV4
Organism: Rattus norvegicus (translated from human by orthology)
Identifier: A0A8I6AVV4

Regulation collected from pathway and interaction resources:
- Signalling regulators without a cited paper, each activates A0A8I6AVV4: A0A0G2JZE1, A0A0G2K100, A0A8I6A0L1, Birc2, Cyld, Eif2ak1, Erbin, Hsp90aa1, Slc25a32, Slc39a3, Sqstm1, Usp16, Usp21 [KEGG]
- Signalling regulators without a cited paper, each inhibits A0A8I6AVV4: Casp8 [KEGG]
- Foxp3 regulates transcription of A0A8I6AVV4 [HTRIdb; PMID 20554955]
- Binding partners, no direction known: Apc [SPIKE; PMID 20936779]; Eps15 [BioGRID, HINT, HPRD, IntAct, LMPID, SPIKE; PMID 11062555, 10613896, 9303539, 9446614, 9721102, 17145710]; Eps15l1 [HPRD, LMPID; PMID 10613896, 9446614]; Vamp7 [HPRD, IntAct, Lit-BM-17, SPIKE; PMID 18775314]